Pectin degradation in Agrilactobacillus composti DSM 18527 = JCM 14202

Class: Glycan metabolism. Proteins placed by automatic annotation (unreviewed entries).

Sub-pathway: 2-dehydro-3-deoxy-D-gluconate from pectin
Step 4 of 5: 5-dehydro-4-deoxy-D-glucuronate isomerase (EC 5.3.1.17). Genes: kduI (FC83_GL001360, A0A0R1XKW1)
  5-dehydro-4-deoxy-D-glucuronate = 3-deoxy-D-glycero-2,5-hexodiulosonate [RHEA:23896]
